Methionine Metabolism in Cellulomonas marina CGMCC 4 6945
Subsystem of EMBL GEMs Cellulomonas marina CGMCC 4 6945, a genome-scale metabolic model of Cellulomonas marina CGMCC 4 6945. It holds 19 reactions and 14 genes.
The model file names no subsystems; reactions are grouped by the subsystem or pathway that their identifiers have in BiGG, VMH, KEGG or MetaCyc, so a group may be only a fragment of its pathway.

- Acetyl-CoA + L-Homoserine <-> CoA + O Acetyl L homoserine in the cytosol. Homoserine O trans acetylase (EC 2.3.1.31), encoded by WP_090031294.1.
- Hydrogen sulfide + O Acetyl L homoserine -> Acetate + H+ + L-Homocysteine in the cytosol. O acetylhomoserine  thiol  lyase (EC 2.5.1.49), no gene assigned.
- L-Homocysteine + L-Serine -> L-Cystathionine + H2O in the cytosol. Cystathionine beta synthase (EC 4.2.1.22), encoded by WP_090030181.1.
- L-Cystathionine + H2O -> L-Homocysteine + Ammonium + Pyruvate in the cytosol. Cystathionine b-lyase (EC 4.4.1.8), encoded by WP_090031092.1 or WP_090032423.1 or WP_090032495.1.
- S-Adenosyl-L-methionine + L-Homocysteine -> S-Adenosyl-L-homocysteine + H+ + L-Methionine in the cytosol. Homocysteine S-methyltransferase (EC 2.1.1.10), encoded by WP_090032657.1.
- S-Adenosyl-L-homocysteine + H2O -> Adenine + S-Ribosyl-L-homocysteine in the cytosol. S-adenosylhomocysteine nucleosidase (EC 3.2.2.9), encoded by WP_090030397.1.
- S-Ribosyl-L-homocysteine -> 4,5-dihydroxy-2,3-pentanedione + L-Homocysteine in the cytosol. S-ribosylhomocysteine cleavage enzyme (EC 4.4.1.21), encoded by WP_090029871.1.
- 4,5-dihydroxy-2,3-pentanedione -> (2R,4S)-2-methyl-2,4-dihydroxydihydrofuran-3-one in the cytosol. 4,5-dihydroxy-2,3-pentanedione cyclization (spontaneous), spontaneous (no gene).
- H2O + (2R,4S)-2-methyl-2,4-dihydroxydihydrofuran-3-one -> (2R,4S)-2-methyl-2,3,3,4-tetrahydroxytetrahydrofuran in the cytosol. (2R,4S)-2-methyl-2,3,3,4-tetrahydroxytetrahydrofuran synthesis (spontaneous), spontaneous (no gene).
- 5-Methyltetrahydrofolate + L-Homocysteine -> H+ + L-Methionine + 5,6,7,8-Tetrahydrofolate in the cytosol. Methionine synthase (EC 2.1.1.13), no gene assigned.
- ATP + H2O + L-Methionine -> S-Adenosyl-L-methionine + Phosphate + Diphosphate in the cytosol. Methionine adenosyltransferase (EC 2.5.1.6), encoded by WP_090030997.1.
- S-Adenosyl-L-methionine + Cytosine <-> S-Adenosyl-L-homocysteine + H+ + 5-Methylcytosine in the cytosol. Cytosine 5 methyltransferase (EC 2.1.1.37), no gene assigned.
- Hydrogen peroxide + L-Methionine -> H2O + L-Methionine Sulfoxide in the cytosol. Methionine oxidation (spontaneous), spontaneous (no gene).
- L-Methionine Sulfoxide + Reduced thioredoxin -> H2O + L-Methionine + Oxidized thioredoxin in the cytosol. L-methionine-S-oxide reductase (EC 1.8.4.14), encoded by WP_090029900.1 and WP_090033511.1.
- Hydrogen peroxide + L-Methionine -> H2O + L-methionine-R-sulfoxide in the cytosol. Methionine oxidation 2 (spontaneous), spontaneous (no gene).
- L-methionine-R-sulfoxide + Reduced thioredoxin -> H2O + L-Methionine + Oxidized thioredoxin in the cytosol. L-methionine-R-sulfoxide reductase (EC 1.8.4.14), encoded by WP_090031711.1.
- L-Homoserine + Succinyl-CoA -> CoA + O-Succinyl-L-homoserine in the cytosol. Homoserine O-succinyltransferase (EC 2.3.1.46), no gene assigned.
- L-Cysteine + O-Succinyl-L-homoserine -> L-Cystathionine + H+ + Succinate in the cytosol. O-succinylhomoserine lyase (L-cysteine) (EC 2.5.1.48), encoded by WP_090030503.1 and WP_090033631.1.
- H2O + O-Succinyl-L-homoserine -> 2-Oxobutanoate + H+ + Ammonium + Succinate in the cytosol. O succinylhomoserine lyase  elimination   reversible (EC 4.2.99.9), encoded by WP_090030503.1 and WP_090033631.1.

Genes: WP_090030397.1, WP_090031092.1, WP_090032423.1, WP_090032495.1, WP_090030181.1, WP_090032657.1, WP_090031294.1, WP_090030997.1, WP_090029900.1, WP_090033511.1, WP_090031711.1, WP_090029871.1, WP_090030503.1, WP_090033631.1